N(7)-methylguanine-tRNA biosynthesis in Hydrogenimonas thermophila

Class: tRNA modification. Proteins placed by automatic annotation (unreviewed entries).

Member: tRNA (guanine(46)-N(7))-methyltransferase (EC 2.1.1.33). Genes: trmB (SAMN05216234_11155, A0A1I5NP48)
  guanosine(46) in tRNA + S-adenosyl-L-methionine = N(7)-methylguanosine(46) in tRNA + S-adenosyl-L-homocysteine [RHEA:42708]
